Arginine and proline metabolism in Fermentimonas caenicola
Subsystem of KBase model GCF_000953535.1, a genome-scale metabolic model of Fermentimonas caenicola. It holds 17 reactions and 13 genes.
The model file names no subsystems; reactions are grouped by the subsystem or pathway that their identifiers have in BiGG, VMH, KEGG or MetaCyc, so a group may be only a fragment of its pathway.

reaction | equation | compartment | EC | gene rule | PMID
rxn00395_c0: L-Arginine iminohydrolase | H2O + L-Arginine => NH3 + Citrulline | cytosol | 3.5.3.6 | ING2E5B_RS01030 | -
rxn01637_c0: N2-Acetyl-L-ornithine:2-oxoglutarate aminotransferase | 2-Oxoglutarate + N-Acetylornithine <=> L-Glutamate + 2-Acetamido-5-oxopentanoate | cytosol | 2.6.1.11 | ING2E5B_RS00755 | -
rxn00179_c0: ATP:L-glutamate 5-phosphotransferase | ATP + L-Glutamate <=> ADP + L-Glutamyl 5-phosphate | cytosol | 2.7.2.11 | ING2E5B_RS03755 | -
rxn02373_c0: L-glutamate-5-semialdehyde:NADP+ 5-oxidoreductase (phosphorylating) | NADPH + H+ + L-Glutamyl 5-phosphate => NADP + Phosphate + L-Glutamate5-semialdehyde | cytosol | 1.2.1.41 | ING2E5B_RS03760 | -
rxn02374_c0: L-glutamate 5-semialdehyde dehydratase (spontaneous) | L-Glutamate5-semialdehyde => H2O + H+ + 1-Pyrroline-5-carboxylate | cytosol | - | - | -
rxn00931_c0: L-Proline:NADP+ 5-oxidoreductase | NADP + L-Proline <=> NADPH + 2 H+ + 1-Pyrroline-5-carboxylate | cytosol | 1.5.1.2 | ING2E5B_RS03750 | -
rxn00929_c0: L-Proline:NAD+ 5-oxidoreductase | NAD + L-Proline <=> NADH + 2 H+ + 1-Pyrroline-5-carboxylate | cytosol | 1.5.1.2 | ING2E5B_RS03750 | -
rxn00467_c0: L-Ornithine:2-oxo-acid aminotransferase | 2-Oxoglutarate + Ornithine <=> L-Glutamate + L-Glutamate5-semialdehyde | cytosol | 2.6.1.13 | ING2E5B_RS10590 | -
rxn00183_c0: L-Glutamate 5-semialdehyde:NAD+ oxidoreductase | H2O + NAD + L-Glutamate5-semialdehyde => NADH + L-Glutamate + 2 H+ | cytosol | 1.2.1.88, 1.5.1.12 | ING2E5B_RS07635 | -
rxn00405_c0: L-arginine carboxy-lyase (agmatine-forming) | L-Arginine + H+ => CO2 + Agmatine | cytosol | 4.1.1.19 | ING2E5B_RS03790 | -
rxn01029_c0: Agmatine iminohydrolase | H2O + Agmatine => NH3 + N-Carbamoylputrescine | cytosol | 3.5.3.12 | ING2E5B_RS08245 | -
rxn01917_c0: ATP:N-acetyl-L-glutamate 5-phosphotransferase | ATP + N-Acetyl-L-glutamate <=> ADP + n-acetylglutamyl-phosphate | cytosol | 2.7.2.8 | ING2E5B_RS00745 | -
rxn02465_c0: N-acetyl-L-glutamate-5-semialdehyde:NADP+ 5-oxidoreductase (phosphrylating) | NADPH + H+ + n-acetylglutamyl-phosphate => NADP + Phosphate + 2-Acetamido-5-oxopentanoate | cytosol | 1.2.1.38 | ING2E5B_RS00760 | -
rxn05012_c0: carbamoyl-phosphate:N2-acetyl-L-ornithine carbamoyltransferase | Carbamoylphosphate + N-Acetylornithine => Phosphate + H+ + N-Acetyl-L-citrulline | cytosol | 2.1.3.9 | ING2E5B_RS00750 | -
rxn00469_c0: N2-Acetyl-L-ornithine amidohydrolase | H2O + N-Acetylornithine <=> Acetate + Ornithine | cytosol | 3.5.1.14, 3.5.1.16 | ING2E5B_RS00740 | -
rxn01019_c0: Carbamoyl-phosphate:L-ornithine carbamoyltransferase | Ornithine + Carbamoylphosphate => Phosphate + H+ + Citrulline | cytosol | 2.1.3.3 | - | -
rxn00470_c0: L-ornithine carboxy-lyase (putrescine-forming) | Ornithine + H+ => CO2 + Putrescine | cytosol | 4.1.1.17 | - | -

Genes: ING2E5B_RS03755, ING2E5B_RS01030, ING2E5B_RS00755, ING2E5B_RS03790, ING2E5B_RS00745, ING2E5B_RS03750, ING2E5B_RS00750, ING2E5B_RS00740, ING2E5B_RS03760, ING2E5B_RS10590, ING2E5B_RS00760, ING2E5B_RS07635, ING2E5B_RS08245